A KEGG organism pathway
Organism: Methylovirgula sp. HY1 (Prokaryotes > Bacteria > Alphaproteobacteria > Methylovirgula)
Derived from the reference map by orthology, which does not show that the pathway is active here.
Only part of this genome's gene assignments is listed here.

## Reaction sequence 1
Step 1: Acetyl-CoA <=> Acetyl phosphate. Acetyl-CoA + Orthophosphate <=> CoA + Acetyl phosphate (R00230, EC 2.3.1.8). Catalysed by phosphate acetyltransferase: pta (MHY1_00117).
Step 2: Acetyl phosphate <=> Acetate. ATP + Acetate <=> ADP + Acetyl phosphate (R00315, EC 2.7.2.1). Catalysed by acetate kinase: ackA (MHY1_00116).

## Reaction sequence 2 (genes listed for only part of it)
Step 1: Acetyl-CoA => Pyruvate. 2 Reduced ferredoxin + Acetyl-CoA + CO2 + 2 H+ <=> 2 Oxidized ferredoxin + Pyruvate + CoA (R01196, EC 1.2.7.1). Catalysed by pyruvate-ferredoxin/flavodoxin oxidoreductase: nifJ (MHY1_p00022). Alternatively: Pyruvate + CoA + Oxidized flavodoxin <=> Acetyl-CoA + CO2 + Reduced flavodoxin (R10866, EC 1.2.8.1). Catalysed by pyruvate-ferredoxin/flavodoxin oxidoreductase: nifJ.
Step 2: Pyruvate => Phosphoenolpyruvate. ATP + Pyruvate + Orthophosphate <=> AMP + Phosphoenolpyruvate + Diphosphate (R00206, EC 2.7.9.1). Catalysed by pyruvate, orthophosphate dikinase: ppdK_1 (MHY1_00218), ppdK_2 (MHY1_01010).
Step 3: Phosphoenolpyruvate => Oxaloacetate. Orthophosphate + Oxaloacetate <=> H2O + Phosphoenolpyruvate + CO2 (R00345, EC 4.1.1.31). Catalysed by phosphoenolpyruvate carboxylase: ppc (MHY1_00857).
Step 4: Oxaloacetate => (S)-Malate. (S)-Malate + NAD+ <=> Oxaloacetate + NADH + H+ (R00342, EC 1.1.1.37). Catalysed by malate dehydrogenase: mdh (MHY1_02732).
Step 5: (S)-Malate <=> Fumarate. (S)-Malate <=> Fumarate + H2O (R01082, EC 4.2.1.2). Catalysed by fumarate hydratase, class I: fumA (MHY1_02599).
Step 6: Fumarate <=> Succinate. Quinone + Succinate <=> Hydroquinone + Fumarate (R02164, EC 1.3.5.1). Catalysed by succinate dehydrogenase flavoprotein subunit: sdhA (MHY1_01766); succinate dehydrogenase iron-sulfur subunit: sdhB (MHY1_01765); succinate dehydrogenase membrane anchor subunit: MHY1_01767.
Step 7: Succinate => Succinyl-CoA. ATP + Succinate + CoA <=> ADP + Orthophosphate + Succinyl-CoA (R00405, EC 6.2.1.5). Catalysed by succinyl-CoA synthetase alpha subunit: sucD_1 (MHY1_01629), sucD_3 (MHY1_02734); succinyl-CoA synthetase beta subunit: sucC_1 (MHY1_01628), sucC_3 (MHY1_02733).
Step 8: Succinyl-CoA => 2-Oxoglutarate. Reaction R01197.
Step 9: 2-Oxoglutarate => Isocitrate. Isocitrate + NADP+ <=> 2-Oxoglutarate + CO2 + NADPH + H+ (R00267, EC 1.1.1.42). Catalysed by isocitrate dehydrogenase: icd (MHY1_00030).
Step 10: Isocitrate => cis-Aconitate. Reaction R01900.
Step 11: cis-Aconitate => Citrate. Reaction R01325.
Step 12: Citrate => (3S)-Citryl-CoA. Reaction R01322.
Step 13: (3S)-Citryl-CoA => Oxaloacetate + Acetyl-CoA. Reaction R00354.

## Further reactions
* Acetyl-CoA => Malonyl-CoA. ATP + Acetyl-CoA + HCO3- <=> ADP + Orthophosphate + Malonyl-CoA (R00742, EC 6.4.1.2). Catalysed by acetyl-CoA carboxylase, biotin carboxylase subunit: accC (MHY1_00774); acetyl-CoA carboxylase carboxyl transferase subunit beta: accD (MHY1_03028); acetyl-CoA carboxylase biotin carboxyl carrier protein: accB (MHY1_00773).
* L-Malyl-CoA <=> Acetyl-CoA + Glyoxylate (R00473, EC 4.1.3.24). Catalysed by malyl-CoA/(S)-citramalyl-CoA lyase: mcl1 (MHY1_02393).
* Propanoyl-CoA => L-erythro-3-Methylmalyl-CoA. Propanoyl-CoA + Glyoxylate <=> L-erythro-3-Methylmalyl-CoA (R00934, EC 4.1.3.24). Catalysed by malyl-CoA/(S)-citramalyl-CoA lyase: mcl1.
* (3S)-Citramalyl-CoA <=> Acetyl-CoA + Pyruvate (R00237, EC 4.1.3.25). Catalysed by malyl-CoA/(S)-citramalyl-CoA lyase: mcl1.
* Acetoacetyl-CoA => Acetyl-CoA. 2 Acetyl-CoA <=> CoA + Acetoacetyl-CoA (R00238, EC 2.3.1.9). Catalysed by acetyl-CoA C-acetyltransferase: phaA (MHY1_01650).
* Formate + Tetrahydrofolate => 10-Formyltetrahydrofolate. Tetrahydrofolate + Formate + ATP <=> ADP + Orthophosphate + 10-Formyltetrahydrofolate (R00943, EC 6.3.4.3). Catalysed by formate--tetrahydrofolate ligase: fhs (MHY1_00290).
* 10-Formyltetrahydrofolate => 5,10-Methenyltetrahydrofolate. 5,10-Methenyltetrahydrofolate + H2O <=> 10-Formyltetrahydrofolate + H+ (R01655, EC 3.5.4.9). Catalysed by methylenetetrahydrofolate dehydrogenase (NADP+) / methenyltetrahydrofolate cyclohydrolase: folD (MHY1_00770).
* 5,10-Methenyltetrahydrofolate => 5,10-Methylenetetrahydrofolate. 5,10-Methylenetetrahydrofolate + NADP+ <=> 5,10-Methenyltetrahydrofolate + NADPH (R01220, EC 1.5.1.5). Catalysed by methylenetetrahydrofolate dehydrogenase (NADP+) / methenyltetrahydrofolate cyclohydrolase: folD.
* 5,10-Methylenetetrahydrofolate => 5-Methyltetrahydrofolate. 5-Methyltetrahydrofolate + NAD+ <=> 5,10-Methylenetetrahydrofolate + NADH + H+ (R07168, EC 1.5.1.54). Catalysed by methylenetetrahydrofolate reductase (NADH): metF (MHY1_03207).
* Acetate => Acetyl-CoA. ATP + Acetate + CoA <=> AMP + Diphosphate + Acetyl-CoA (R00235, EC 6.2.1.1). Catalysed by acetyl-CoA synthetase: acsA_1 (MHY1_02118).

This pathway is Carbon fixation pathways in prokaryotes - Methylovirgula sp. HY1.
KEGG pathway mehy00720
Class: Metabolism > Energy metabolism

Carbon fixation is an important pathway for autotrophs living in various environments. Plants and cyanobacteria fix CO2 as organic compounds using solar energy mainly by the reductive pentose phosphate cycle (also called Calvin cycle, Calvin-Benson cycle, or Calvin-Benson-Bassham cycle). There are, at least, five additional carbon fixation pathways known to exist in autotrophic bacteria and archaea, which differ in reducing compounds, energy source, and oxygen sensitivity of enzymes. (i) The reductive citric acid cycle (Arnon-Buchanan cycle) is found in microaerophiles and anaerobes, such as green sulfur bacteria. In one complete turn of this cycle, four molecules of CO2 are fixed by the enzymes that are sensitive to oxygen, resulting in the production of one molecule of oxaloacetate, which is itself an intermediate of the cycle. (ii) The reductive acetyl-CoA pathway (Wood-Ljungdahl pathway) is found in strictly anaerobic bacteria and archaea (Proteobacteria, Planctomycetes, Spirochaetes, and Euryarchaeota), some of which are methane-forming. A bifunctional enzyme, carbon monoxide dehydrogenase/acetyl-CoA synthase, catalyzes the reactions from CO2 to CO and from CO2 to a methyl group, and then to generate acetyl-CoA. (iii) The 3-hydroxypropionate bicycle is found in some green non-sulphur bacteria of the family Chloroflexaceae. In one complete turn of this bicycle, three molecules of bicarbonate are converted into one molecule of pyruvate. In addition, this bicycle provides the secondary benefit of useful intermediates for biosynthesis: acetyl-CoA, glyoxylate, and succinyl-CoA. (iv) The hydroxypropionate-hydroxybutyrate cycle is found in aerobic Crenarchaeota, Acidianus, Metallosphaera, and Sulfolobales. Some of the intermediates and the carboxylation reactions are the same as in the 3-hydroxypropionate bicycle. One complete turn of this cycle generates two molecules of acetyl-CoA, one of which is reutilized in the the cycle and the other is removed for cell material biosynthesis. (v) The dicarboxylate-hydroxybutyrate cycle was named after its intermediates: succinate (a kind of dicarboxylate) and hydroxybutyrate. This cycle has been found only in Ignicoccus hospitals, a strictly anaerobic hyperthermophilic archaea. Recent genome study suggests that this cycle may exist in Desulfurococcales (to which Ignicoccus belongs) and Thermoproteales (a taxon close to the origin of archaea). The first half of the cycle, from acetyl-CoA to succinate-CoA, corresponds to the reductive citric acid cycle and the latter half of the cycle, from succinate-CoA to two molecules of acetyl-CoA, corresponds to the hydroxypropionate-hydroxybutyrate cycle.

## Modules complete in this genome
* Phosphate acetyltransferase-acetate kinase pathway, acetyl-CoA => acetate (M00579)
